L-phenylalanine degradation in Sphingomonas xinjiangensis

Class: Amino-acid degradation. Proteins placed by automatic annotation (unreviewed entries).

Sub-pathway: acetoacetate and fumarate from L-phenylalanine
Step 1 of 6: phenylalanine 4-monooxygenase (EC 1.14.16.1). Genes: FHT02_001498 (A0A840YLQ0)
  (6R)-L-erythro-5,6,7,8-tetrahydrobiopterin + L-phenylalanine + O2 = (4aS,6R)-4a-hydroxy-L-erythro-5,6,7,8-tetrahydrobiopterin + L-tyrosine [RHEA:20273]
Step 4 of 6: homogentisate 1,2-dioxygenase (EC 1.13.11.5). Genes: hmgA (FHT02_000724, A0A840YP66)
  homogentisate + O2 = 4-maleylacetoacetate + H(+) [RHEA:15449]
